7,8-dihydroneopterin triphosphate biosynthesis in Eisenbergiella massiliensis

Class: Cofactor biosynthesis. Proteins placed by automatic annotation (unreviewed entries).

Sub-pathway: 7,8-dihydroneopterin triphosphate from GTP
Step 1 of 1: GTP cyclohydrolase I (EC 3.5.4.16). Genes: folE (DXC51_22065, A0A3E3HYE5)
  GTP + H2O = 7,8-dihydroneopterin 3'-triphosphate + formate + H(+) [RHEA:17473]
